Organism: Arabidopsis thaliana
Source: MapMan bin assignment (MapMan store resource 532)

Subunit alpha (1):
- MCCA (methylcrotonyl-CoA carboxylase alpha chain)

Subunit beta (1):
- MCCB (3-methylcrotonyl-CoA carboxylase)

MapMan bin: Amino acid metabolism > amino acid degradation > branched-chain amino acids > leucine > methylcrotonoyl-CoA carboxylase heterodimer
Identifier: 4.6.7.5.1
Parent bin: Amino acid metabolism > amino acid degradation > branched-chain amino acids > leucine
Child terms with annotated genes: Amino acid metabolism > amino acid degradation > branched-chain amino acids > leucine > methylcrotonoyl-CoA carboxylase heterodimer > subunit alpha (1); Amino acid metabolism > amino acid degradation > branched-chain amino acids > leucine > methylcrotonoyl-CoA carboxylase heterodimer > subunit beta (1)
